Organism: Brumimicrobium aurantiacum. Proteins placed by automatic annotation (unreviewed entries).

Sub-pathway: quinolinate from L-kynurenine
Step 1 of 3: kynurenine 3-monooxygenase (EC 1.14.13.9). Genes: kmo (DXU93_09625, A0A3E1EXF1)
  L-kynurenine + NADPH + O2 + H(+) = 3-hydroxy-L-kynurenine + NADP(+) + H2O [RHEA:20545]
Step 2 of 3: kynureninase (EC 3.7.1.3). Genes: kynU (DXU93_09800, A0A3E1EXJ0)
  L-kynurenine + H2O = anthranilate + L-alanine + H(+) [RHEA:16813]
  3-hydroxy-L-kynurenine + H2O = 3-hydroxyanthranilate + L-alanine + H(+) [RHEA:25143]
Step 3 of 3: 3-hydroxyanthranilate 3,4-dioxygenase (EC 1.13.11.6). Genes: nbaC (DXU93_12050, A0A3E1EVA2)
  3-hydroxyanthranilate + O2 = (2Z,4Z)-2-amino-3-carboxymuconate 6-semialdehyde [RHEA:17953]

Sub-pathway: nicotinate D-ribonucleotide from quinolinate
Step 1 of 1: nicotinate-nucleotide diphosphorylase (carboxylating) (EC 2.4.2.19). Genes: nadC (DXU93_07985, A0A3E1EXU4)
  nicotinate beta-D-ribonucleotide + CO2 + diphosphate = quinolinate + 5-phospho-alpha-D-ribose 1-diphosphate + 2 H(+) [RHEA:12733]

Sub-pathway: deamido-NAD(+) from nicotinate D-ribonucleotide
Step 1 of 1: nicotinate-nucleotide adenylyltransferase (EC 2.7.7.18). Genes: nadD (DXU93_00600, A0A3E1F160)
  nicotinate beta-D-ribonucleotide + ATP + H(+) = deamido-NAD(+) + diphosphate [RHEA:22860]

Sub-pathway: NAD(+) from deamido-NAD(+) (ammonia route)
Step 1 of 1: NAD(+) synthase (EC 6.3.1.5). Genes: nadE (DXU93_13445, A0A3E1EV67)
  deamido-NAD(+) + NH4(+) + ATP = AMP + diphosphate + NAD(+) + H(+) [RHEA:21188]

Pathway: NAD(+) biosynthesis (cofactor biosynthesis) in Brumimicrobium aurantiacum.
